L-methionine biosynthesis via salvage pathway in Fulvimarina endophytica

Class: Amino-acid biosynthesis. Proteins placed by automatic annotation (unreviewed entries).

Sub-pathway: L-methionine from S-methyl-5-thio-alpha-D-ribose 1-phosphate
Step 1 of 6: S-methyl-5-thioribose-1-phosphate isomerase (EC 5.3.1.23). Genes: mtnA (DYI37_00200, A0A371XA81)
  5-(methylsulfanyl)-alpha-D-ribose 1-phosphate = 5-(methylsulfanyl)-D-ribulose 1-phosphate [RHEA:19989]
  5-deoxy-alpha-D-ribose 1-phosphate = 5-deoxy-D-ribulose 1-phosphate [RHEA:61296]
